A KEGG organism pathway
Organism: Fusobacterium nucleatum subsp. nucleatum ATCC 25586 (Prokaryotes > Bacteria > Fusobacteriota > Fusobacterium)
The steps and any description are KEGG's general ones. This genome's genes are matched to them by orthology.

Reaction sequence 1 (genes listed for only part of it)
Step 1: D-Glucose 1-phosphate => dTDP-glucose. Reaction R02328. No gene is listed for this step.
Step 2: dTDP-glucose => dTDP-4-oxo-6-deoxy-D-glucose. dTDP-glucose <=> dTDP-4-oxo-6-deoxy-D-glucose + H2O (R06513, EC 4.2.1.46). Catalysed by dTDP-glucose 4,6-dehydratase: FN1667, FN1299.
Step 3: dTDP-4-oxo-6-deoxy-D-glucose <=> dTDP-4-dehydro-beta-L-rhamnose (R06514, EC 5.1.3.13). Catalysed by dTDP-4-dehydrorhamnose 3,5-epimerase: FN1699.
Step 4: dTDP-4-dehydro-beta-L-rhamnose => dTDP-L-rhamnose. dTDP-L-rhamnose + NADP+ <=> dTDP-4-dehydro-beta-L-rhamnose + NADPH + H+ (R02777, EC 1.1.1.133). Catalysed by dTDP-4-dehydrorhamnose reductase: FN1685, FN1698.

Name of this pathway: Polyketide sugar unit biosynthesis - Fusobacterium nucleatum subsp. nucleatum ATCC 25586
KEGG pathway fnu00523
Class: Metabolism > Metabolism of terpenoids and polyketides
